A KEGG organism pathway
Organism: Brettanomyces nanus (Eukaryotes > Fungi > Ascomycetes > Pichiomycetes)
Genes are placed on KEGG's reference pathway by orthology. The organism may not use every step.

Reactions
  D-Glucuronate <=> L-Gulonate. L-Gulonate + NADP+ <=> D-Glucuronate + NADPH + H+ (R01481, EC 1.1.1.2). Catalysed by alcohol dehydrogenase (NADP+): FOA43_002651, FOA43_000326, FOA43_001425, FOA43_001956.
  myo-Inositol => D-Glucuronate. myo-Inositol + Oxygen <=> D-Glucuronate + H2O (R01184, EC 1.13.99.1). Catalysed by inositol oxygenase: FOA43_001737.
  D-Glucuronolactone <=> D-Glucarate. D-Glucuronolactone + NAD+ + 2 H2O <=> D-Glucarate + NADH + H+ (R02957, EC 1.2.1.3). Catalysed by aldehyde dehydrogenase (NAD+): ALD4 (FOA43_004368), FOA43_000389, FOA43_001185, FOA43_001480, FOA43_001655, FOA43_001997.
  2,5-Dioxopentanoate <=> 2-Oxoglutarate. 2,5-Dioxopentanoate + NADP+ + H2O <=> 2-Oxoglutarate + NADPH + H+ (R00264, EC 1.2.1.3). Catalysed by aldehyde dehydrogenase (NAD+): ALD4, FOA43_000389, FOA43_001185, FOA43_001480, FOA43_001655, FOA43_001997.
  D-Arabinose <=> D-Arabinono-1,4-lactone. D-Arabinose + NAD+ <=> D-Arabinono-1,4-lactone + NADH + H+ (R01574, EC 1.1.1.116, 1.1.1.117). Catalysed by D-arabinose 1-dehydrogenase: FOA43_000749; D-arabinose 1-dehydrogenase: FOA43_001115.
  D-Arabinono-1,4-lactone => Dehydro-D-arabinono-1,4-lactone. D-Arabinono-1,4-lactone + Oxygen <=> Dehydro-D-arabinono-1,4-lactone + Hydrogen peroxide (R02715, EC 1.1.3.37). Catalysed by D-arabinono-1,4-lactone oxidase: FOA43_001988.
  D-Arabinose <=> D-Arabinono-1,4-lactone. D-Arabinose + NADP+ <=> D-Arabinono-1,4-lactone + NADPH + H+ (R01575, EC 1.1.1.117). Catalysed by D-arabinose 1-dehydrogenase: FOA43_001115.

The pathway described above: Ascorbate and aldarate metabolism - Brettanomyces nanus
KEGG pathway bnn00053
Class: Metabolism > Carbohydrate metabolism
